Pathway: Folate biosynthesis - Leptothermofonsia sichuanensis
KEGG pathway lsk00790
Organism: Leptothermofonsia sichuanensis (Prokaryotes > Bacteria > Cyanobacteriota > Leptothermofonsia)
Genes are placed on KEGG's reference pathway by orthology. The organism may not use every step.
Class: Metabolism > Metabolism of cofactors and vitamins

Molybdenum cofactor biosynthesis, GTP => molybdenum cofactor (module M00880, complete in this genome):
Step 1: GTP => (8S)-3',8-Cyclo-7,8-dihydroguanosine 5'-triphosphate. GTP + S-Adenosyl-L-methionine + Reduced acceptor <=> (8S)-3',8-Cyclo-7,8-dihydroguanosine 5'-triphosphate + 5'-Deoxyadenosine + L-Methionine + Acceptor (R09394, EC 4.1.99.22). Catalysed by GTP 3',8-cyclase: moaA (J5X98_09715).
Step 2: (8S)-3',8-Cyclo-7,8-dihydroguanosine 5'-triphosphate => Precursor Z. (8S)-3',8-Cyclo-7,8-dihydroguanosine 5'-triphosphate + H2O <=> Precursor Z + Diphosphate (R11372, EC 4.6.1.17). Catalysed by cyclic pyranopterin monophosphate synthase: moaC (J5X98_21570).
Step 3: Precursor Z => Molybdopterin. Precursor Z + 2 Thiocarboxy-[sulfur-carrier protein] <=> Molybdopterin + 2 Sulfur-carrier protein (R09395, EC 2.8.1.12). Catalysed by molybdopterin synthase catalytic subunit: J5X98_13140.
Step 4: Molybdopterin => Adenylated molybdopterin. ATP + Molybdopterin <=> Diphosphate + Adenylated molybdopterin (R09726, EC 2.7.7.75). Catalysed by molybdopterin adenylyltransferase: J5X98_11990.
Step 5: Adenylated molybdopterin => Molybdoenzyme molybdenum cofactor. Adenylated molybdopterin + Molybdate <=> Molybdoenzyme molybdenum cofactor + AMP + H2O (R09735, EC 2.10.1.1). Catalysed by molybdopterin molybdotransferase: J5X98_08915.

Tetrahydrofolate biosynthesis, GTP => THF (module M00126, partly present):
Step 1: GTP => Formamidopyrimidine nucleoside triphosphate. GTP + H2O <=> Formamidopyrimidine nucleoside triphosphate (R00428, EC 3.5.4.16). Catalysed by GTP cyclohydrolase IA: folE (J5X98_02310).
Step 2: Formamidopyrimidine nucleoside triphosphate => 2,5-Diaminopyrimidine nucleoside triphosphate. Formamidopyrimidine nucleoside triphosphate + H2O <=> 2,5-Diaminopyrimidine nucleoside triphosphate + Formate (R05046, EC 3.5.4.16). Catalysed by GTP cyclohydrolase IA: folE.
Step 3: 2,5-Diaminopyrimidine nucleoside triphosphate <=> 2,5-Diamino-6-(5'-triphosphoryl-3',4'-trihydroxy-2'-oxopentyl)-amino-4-oxopyrimidine (R05048, EC 3.5.4.16). Catalysed by GTP cyclohydrolase IA: folE.
Step 4: 2,5-Diamino-6-(5'-triphosphoryl-3',4'-trihydroxy-2'-oxopentyl)-amino-4-oxopyrimidine => 7,8-Dihydroneopterin 3'-triphosphate. 7,8-Dihydroneopterin 3'-triphosphate + H2O <=> 2,5-Diamino-6-(5'-triphosphoryl-3',4'-trihydroxy-2'-oxopentyl)-amino-4-oxopyrimidine (R04639, EC 3.5.4.16). Catalysed by GTP cyclohydrolase IA: folE.
Step 5: 7,8-Dihydroneopterin 3'-triphosphate => Dihydroneopterin phosphate. Reaction R04638. No gene is listed for this step.
Step 6: Dihydroneopterin phosphate => 7,8-Dihydroneopterin. Reaction R04621. No gene is listed for this step.
Step 7: 7,8-Dihydroneopterin => 6-(Hydroxymethyl)-7,8-dihydropterin. 7,8-Dihydroneopterin <=> Glycolaldehyde + 6-(Hydroxymethyl)-7,8-dihydropterin (R03504, EC 4.1.2.25). Catalysed by 7,8-dihydroneopterin aldolase/epimerase/oxygenase: folB (J5X98_20835).
Step 8: 6-(Hydroxymethyl)-7,8-dihydropterin => 6-Hydroxymethyl-7,8-dihydropterin diphosphate. ATP + 6-(Hydroxymethyl)-7,8-dihydropterin <=> AMP + 6-Hydroxymethyl-7,8-dihydropterin diphosphate (R03503, EC 2.7.6.3). Catalysed by 2-amino-4-hydroxy-6-hydroxymethyldihydropteridine diphosphokinase: folK (J5X98_01290).
Step 9: From the product of step 7: 6-(Hydroxymethyl)-7,8-dihydropterin => Dihydropteroate. 6-(Hydroxymethyl)-7,8-dihydropterin + 4-Aminobenzoate <=> Dihydropteroate + H2O (R03066, EC 2.5.1.15). Catalysed by dihydropteroate synthase: folP (J5X98_02010).
Step 10: From the product of step 8: 6-Hydroxymethyl-7,8-dihydropterin diphosphate => Dihydropteroate. 6-Hydroxymethyl-7,8-dihydropterin diphosphate + 4-Aminobenzoate <=> Diphosphate + Dihydropteroate (R03067, EC 2.5.1.15). Catalysed by dihydropteroate synthase: folP.
Step 11: Dihydropteroate => Dihydrofolate. ATP + Dihydropteroate + L-Glutamate <=> ADP + Orthophosphate + Dihydrofolate (R02237, EC 6.3.2.12, 6.3.2.17). Catalysed by dihydrofolate synthase / folylpolyglutamate synthase: J5X98_08435.
Step 12: Dihydrofolate <=> Tetrahydrofolate. Reaction R00936 or R00939. No gene is listed for this step.

PreQ1 biosynthesis, GTP => 7-Aminomethyl-7-deazaguanine (module M00988, partly present):
Step 1: GTP => Formamidopyrimidine nucleoside triphosphate. Reaction R00428 (folE), as in step 1 of module M00126.
Step 2: Formamidopyrimidine nucleoside triphosphate => 2,5-Diaminopyrimidine nucleoside triphosphate. Reaction R05046 (folE), as in step 2 of module M00126.
Step 3: 2,5-Diaminopyrimidine nucleoside triphosphate => 2,5-Diamino-6-(5'-triphosphoryl-3',4'-trihydroxy-2'-oxopentyl)-amino-4-oxopyrimidine. Reaction R05048 (folE), as in step 3 of module M00126.
Step 4: 2,5-Diamino-6-(5'-triphosphoryl-3',4'-trihydroxy-2'-oxopentyl)-amino-4-oxopyrimidine => 7,8-Dihydroneopterin 3'-triphosphate. Reaction R04639 (folE), as in step 4 of module M00126.
Step 5: 7,8-Dihydroneopterin 3'-triphosphate => 6-Carboxy-5,6,7,8-tetrahydropterin. 7,8-Dihydroneopterin 3'-triphosphate + H2O <=> 6-Carboxy-5,6,7,8-tetrahydropterin + Acetaldehyde + Triphosphate (R09959, EC 4.1.2.50). Catalysed by 6-pyruvoyltetrahydropterin/6-carboxytetrahydropterin synthase: J5X98_09520.
Step 6: 6-Carboxy-5,6,7,8-tetrahydropterin => 7-Carboxy-7-carbaguanine. Reaction R10002. No gene is listed for this step.
Step 7: 7-Carboxy-7-carbaguanine => 7-Cyano-7-carbaguanine. 2 ATP + Ammonia + 7-Carboxy-7-carbaguanine <=> 2 AMP + 2 Diphosphate + 7-Cyano-7-carbaguanine (R09978, EC 6.3.4.20). Catalysed by 7-cyano-7-deazaguanine synthase: J5X98_13225.
Step 8: 7-Cyano-7-carbaguanine => 7-Aminomethyl-7-carbaguanine. 7-Aminomethyl-7-carbaguanine + 2 NADP+ <=> 7-Cyano-7-carbaguanine + 2 NADPH + 2 H+ (R07605, EC 1.7.1.13). Catalysed by 7-cyano-7-deazaguanine reductase: J5X98_06730; 7-cyano-7-deazaguanine reductase: queF (J5X98_23650).

Further reactions:
* GTP => 2,5-Diamino-6-(5-phospho-D-ribosylamino)pyrimidin-4(3H)-one. GTP + 4 H2O <=> Formate + 2,5-Diamino-6-(5-phospho-D-ribosylamino)pyrimidin-4(3H)-one + 2 Orthophosphate (R00425, EC 3.5.4.25). Catalysed by 3,4-dihydroxy 2-butanone 4-phosphate synthase / GTP cyclohydrolase II: ribA (J5X98_11935).
* 7,8-Dihydroneopterin 3'-triphosphate => 6-Pyruvoyltetrahydropterin. 7,8-Dihydroneopterin 3'-triphosphate <=> 6-Pyruvoyltetrahydropterin + Triphosphate (R04286, EC 4.2.3.12). Catalysed by 6-pyruvoyltetrahydropterin/6-carboxytetrahydropterin synthase: J5X98_09520.
* 7,8-Dihydroneopterin => 7,8-Dihydroxanthopterin. 7,8-Dihydroneopterin + Oxygen <=> 7,8-Dihydroxanthopterin + Formate + Glycolaldehyde (R11037, EC 1.13.11.81). Catalysed by 7,8-dihydroneopterin aldolase/epimerase/oxygenase: folB.
* 7,8-Dihydroneopterin <=> 7,8-Dihydromonapterin (R11073, EC 5.1.99.8). Catalysed by 7,8-dihydroneopterin aldolase/epimerase/oxygenase: folB.
* Tetrahydrofolate <=> THF-L-glutamate. ATP + Tetrahydrofolate + L-Glutamate <=> ADP + Orthophosphate + THF-L-glutamate (R00942, EC 6.3.2.17). Catalysed by dihydrofolate synthase / folylpolyglutamate synthase: J5X98_08435.
* 4a-Hydroxytetrahydrobiopterin => Dihydrobiopterin. 4a-Hydroxytetrahydrobiopterin <=> Dihydrobiopterin + H2O (R04734, EC 4.2.1.96). Catalysed by 4a-hydroxytetrahydrobiopterin dehydratase: J5X98_06525.
* Molybdoenzyme molybdenum cofactor => Guanylyl molybdenum cofactor. Molybdoenzyme molybdenum cofactor + GTP <=> Guanylyl molybdenum cofactor + Diphosphate (R11581, EC 2.7.7.77). Catalysed by molybdenum cofactor guanylyltransferase: J5X98_03480.
* THF-polyglutamate <=> THF-polyglutamate. ATP + THF-polyglutamate(n) + L-Glutamate <=> ADP + Orthophosphate + THF-polyglutamate(n+1) (R04241, EC 6.3.2.17). Catalysed by dihydrofolate synthase / folylpolyglutamate synthase: J5X98_08435.

Modules complete in this genome:
* Molybdenum cofactor biosynthesis, GTP => molybdenum cofactor (M00880)
